Organism: Borrelia turcica IST7. Proteins placed by automatic annotation (unreviewed entries).

Sub-pathway: UMP from uridine
Step 1 of 1: uridine/cytidine kinase (EC 2.7.1.48). Genes: udk (DB313_00085, A0A386PK73)
  uridine + ATP = UMP + ADP + H(+) [RHEA:16825]
  cytidine + ATP = CMP + ADP + H(+) [RHEA:24674]

Pathway: UMP biosynthesis via salvage pathway (pyrimidine metabolism) in Borrelia turcica IST7.
